Organism: Camelina sativa
Source: PlantRegMap
Method: promoter motif matches that lie in conserved elements or pass the FunTFBS conservation filter

Targets with a functional binding site (FunTFBS) (1313):
Csa03g020170, Csa02g064090, Csa06g034390, Csa15g006020, Csa15g050290, Csa15g008960, Csa14g022220, Csa14g018910, Csa15g063190, Csa15g001330, Csa04g013850, Csa02g072500, Csa12g003120, Csa19g013310, Csa18g030160, Csa16g009320, Csa09g071980, Csa13g011200, Csa13g052720, Csa17g071080, Csa05g034170, Csa13g025790, Csa10g044940, Csa01g002790, Csa17g016950,
Csa04g011880, Csa17g015950, Csa14g067760, Csa10g018790, Csa09g087350, Csa01g030650, Csa06g043900, Csa04g062360, Csa10g022610, Csa09g052910, Csa07g013610, Csa12g040570, Csa05g016610, Csa19g036510, Csa06g038530, Csa16g043840, Csa13g001240, Csa02g065300, Csa17g021430, Csa13g002690, Csa13g019030, Csa18g021940, Csa19g013520, Csa20g057450, Csa14g055800,
Csa04g043100, Csa11g101390, Csa02g072070, Csa06g001380, Csa15g009050, Csa11g034580, Csa15g001740, Csa18g040650, Csa01g002780, Csa07g063750, Csa14g064410, Csa05g095170, Csa16g022820, Csa05g038150, Csa09g086570, Csa20g034730, Csa13g013450, Csa00608s010, Csa01g029420, Csa13g007680, Csa19g012830, Csa12g075140, Csa11g008670, Csa04g058080, Csa17g008170,
Csa01g002650, Csa11g091170, Csa05g044650, Csa03g032390, Csa09g084830, Csa11g010740, Csa19g018770, Csa05g002570, Csa04g043720, Csa14g032430, Csa09g050300, Csa15g014190, Csa06g053910, Csa04g038880, Csa11g104840, Csa02g059490, Csa07g057070, Csa13g013470, Csa19g005240, Csa02g001940, Csa16g015220, Csa13g016220, Csa09g007170, Csa05g002070, Csa13g012150,
Csa11g103320, Csa14g037170, Csa17g026010, Csa02g075410, Csa02g075870, Csa19g053430, Csa11g004980, Csa14g043180, Csa10g019470, Csa15g024290, Csa11g094680, Csa19g028370, Csa12g069690, Csa12g025000, Csa15g021690, Csa08g001060, Csa06g052670, Csa20g015320, Csa19g057880, Csa19g005130, Csa11g078700, Csa11g043050, Csa16g023510, Csa04g022770, Csa15g019500,
Csa07g050210, Csa13g010110, Csa03g010230, Csa09g066130, Csa07g060110, Csa10g013010, Csa03g059570, Csa15g079640, Csa10g008880, Csa18g034090, Csa11g093580, Csa04g054790, Csa03g037690, Csa18g040560, Csa14g031960, Csa01g025370, Csa05g014710, Csa11g002850, Csa18g034340, Csa03g025020, Csa10g008150, Csa06g023930, Csa04g053020, Csa17g008180, Csa09g051470,
Csa09g085070, Csa15g015320, Csa09g087200, Csa13g013980, Csa18g039910, Csa09g086770, Csa07g011820, Csa05g017340, Csa19g029320, Csa05g053560, Csa16g003570, Csa02g057890, Csa06g008640, Csa14g060230, Csa05g018470, Csa11g008930, Csa18g032050, Csa08g037360, Csa10g027210, Csa01g044150, Csa03g016490, Csa16g050750, Csa11g103680, Csa20g057100, Csa11g104640,
Csa05g002130, Csa17g084460, Csa15g006040, BTF3, Csa09g005030, Csa09g061980, Csa06g015280, Csa07g011230, Csa07g052290, Csa06g008880, Csa09g091940, Csa03g005620, Csa11g104030, Csa07g012070, Csa12g043040, Csa14g006880, Csa20g016810, Csa05g034050, Csa05g032100, Csa15g008650, Csa03g059170, Csa04g050810, Csa02g008000, Csa07g003420, Csa03g010040,
Csa06g037730, Csa12g001150, Csa12g011360, Csa10g017210, Csa14g027440, Csa13g007890, Csa06g033030, Csa11g071860, Csa06g037680, Csa19g015660, Csa10g009940, Csa14g002900, Csa01g027240, Csa02g075130, Csa18g014300, Csa07g019440, Csa17g069250, Csa12g068240, Csa11g041260, Csa17g021260, Csa13g002730, Csa15g006010, Csa05g018120, Csa02g067680, Csa14g001950,
Csa18g029440, Csa06g038000, Csa12g046790, Csa20g015690, Csa13g022000, Csa11g009130, Csa06g052220, Csa17g009220, Csa07g007860, Csa02g075510, Csa02g057600, Csa12g011470, Csa06g050200, Csa02g067690, Csa01g002340, Csa08g004890, Csa11g070530, Csa06g030730, Csa07g048450, Csa20g081830, Csa15g002820, Csa11g053730, Csa15g076840, Csa14g017100, Csa13g025750,
Csa09g008690, Csa12g025490, Csa11g089450, Csa08g059290, Csa07g011240, Csa01g038430, Csa16g046610, Csa06g034380, Csa03g062190, Csa15g078070, Csa18g009420, Csa09g052260, Csa03g052960, Csa11g074710, Csa17g011220, Csa06g019600, Csa06g021510, Csa20g071190, Csa04g036950, Csa02g075770, Csa12g083780, Csa09g053580, Csa02g011170, Csa04g044720, Csa13g053440,
Csa07g007010, Csa11g093570, Csa07g023820, Csa11g017880, Csa13g002740, Csa17g014730, Csa06g016810, Csa19g005250, Csa01g011620, Csa07g051260, Csa01g013790, Csa10g030040, Csa14g043390, Csa19g043650, Csa07g051830, Csa20g012540, Csa13g013440, Csa20g070150, Csa04g011000, Csa04g034430, Csa11g002840, Csa11g033420, Csa07g034520, Csa20g031750, Csa01g030120,
Csa11g084520, Csa02g044710, Csa07g052350, Csa08g044620, Csa15g023890, Csa01g035880, Csa20g015870, Csa19g011020, Csa09g003210, Csa19g040950, Csa16g032390, Csa01g020790, Csa02g075850, Csa01g011600, Csa17g031100, Csa04g050240, Csa05g007250, Csa03g031020, Csa06g006090, Csa10g012120, Csa09g086560, Csa16g035980, Csa11g100420, Csa10g008330, Csa04g049140,
Csa15g071710, Csa10g007860, Csa03g052950, Csa10g027310, Csa12g009870, Csa15g063210, Csa17g016790, Csa06g048300, Csa19g048330, Csa15g058600, Csa20g060900, Csa03g062950, Csa16g043500, Csa01g030480, Csa06g043000, Csa14g032720, Csa07g033830, Csa15g011300, Csa01g024380, Csa09g051150, Csa04g002390, Csa06g046430, Csa08g015460, Csa11g091900, Csa19g002810,
Csa05g034540, Csa18g025630, Csa11g062870, Csa01g043840, Csa14g020550, Csa19g029720, Csa03g039110, Csa04g009400, Csa11g008680, Csa20g024340, Csa13g003090, Csa05g001770, Csa10g041200, Csa06g043960, Csa20g006920, Csa09g097080, Csa05g089330, Csa03g019610, Csa18g034310, Csa06g006280, Csa13g020540, Csa06g038550, Csa13g015620, Csa11g019160, Csa14g038210,
Csa20g016000, Csa14g014910, Csa10g008790, Csa03g028900, Csa03g060670, Csa04g042920, Csa13g030410, Csa17g022780, Csa07g016760, Csa15g016620, Csa14g057250, Csa10g002790, Csa18g031560, Csa20g005250, Csa15g072530, Csa14g034330, Csa20g035860, Csa12g016290, Csa11g016640, Csa11g027740, Csa03g047110, Csa06g028350, Csa17g094260, Csa11g031070, Csa09g052970,
Csa11g008640, Csa01g012590, Csa15g001750, Csa16g037970, Csa13g041480, Csa09g067340, Csa04g062350, Csa19g048630, Csa15g060810, Csa02g074430, Csa04g043970, Csa15g027740, Csa09g095260, Csa19g020420, Csa05g038130, Csa08g061780, Csa10g030810, Csa19g054290, Csa19g053510, Csa02g062100, Csa02g075390, Csa11g088320, Csa11g053810, Csa04g059360, Csa05g013550,
Csa19g013370, Csa11g032620, Csa01g012160, Csa03g017220, Csa12g013510, Csa06g029730, Csa13g024990, Csa12g042460, Csa18g030650, Csa14g027520, Csa17g043600, Csa19g015560, Csa06g048350, Csa12g028060, Csa01g021730, Csa14g017090, Csa10g016400, Csa19g011210, Csa08g023090, Csa01g010860, Csa11g085750, Csa03g036910, Csa13g013460, Csa13g011210, Csa16g049320,
Csa17g035690, Csa06g051080, Csa04g055190, Csa16g056440, Csa17g092610, Csa10g033060, Csa16g002470, Csa08g024150, Csa05g014850, Csa14g049260, Csa01g024210, Csa02g041710, Csa17g026860, Csa08g043900, Csa08g010810, Csa09g087340, Csa11g009780, Csa10g044880, Csa05g023030, Csa02g076690, Csa07g008780, Csa11g102310, Csa08g060360, Csa12g029830, Csa06g022690,
Csa10g015360, Csa09g090150, Csa02g059020, Csa08g052890, Csa11g093850, Csa01g043920, Csa05g018540, Csa20g018440, Csa05g085820, Csa20g048830, Csa14g023390, Csa02g035560, Csa17g069390, Csa15g071930, Csa12g069750, Csa12g069770, Csa16g036160, Csa16g012470, Csa03g020910, Csa06g025180, Csa13g018450, Csa03g005860, Csa14g038390, Csa15g072520, Csa07g065490,
Csa03g029300, Csa17g072750, Csa11g025950, Csa04g028540, Csa19g035690, Csa10g003510, Csa06g029090, Csa17g042160, Csa19g031360, Csa11g043220, Csa12g075160, Csa19g010940, Csa17g055770, Csa11g009660, Csa09g056820, Csa20g038540, Csa13g057060, Csa03g016650, Csa08g061790, Csa13g002750, Csa06g038010, Csa05g011410, Csa06g002940, Csa16g039530, Csa05g018750,
Csa15g002430, Csa06g051380, Csa02g075780, Csa00753s030, Csa01g036360, Csa03g011050, Csa11g090740, Csa10g040370, Csa20g006640, Csa12g061720, Csa06g027250, Csa07g065670, Csa14g014000, Csa17g055780, Csa04g053970, Csa04g057600, Csa11g084900, Csa06g047780, Csa16g003350, Csa07g053100, Csa04g029350, Csa12g011460, Csa11g003680, Csa18g040240, Csa17g001720,
Csa19g002560, Csa01g036470, Csa08g058810, Csa05g009280, Csa15g083990, Csa09g084000, Csa19g058080, Csa05g014070, Csa16g032030, Csa14g064390, Csa11g088570, Csa20g019000, Csa08g053090, Csa14g032080, Csa08g050180, Csa12g046780, Csa17g034610, Csa17g051740, Csa11g001200, Csa04g055180, Csa06g052120, Csa01g041960, Csa15g002700, Csa13g025800, Csa07g007970,
Csa18g024480, Csa14g026360, Csa12g083750, Csa15g006050, Csa04g063330, Csa13g011810, Csa03g017790, Csa05g009450, Csa02g069960, Csa09g011660, Csa10g011510, Csa15g003750, Csa17g043650, Csa08g005090, Csa10g042970, Csa07g060150, Csa09g002700, Csa17g071620, Csa05g079490, Csa03g048600, Csa14g044250, Csa19g006390, Csa14g018120, Csa06g053920, Csa13g055900,
Csa03g027360, Csa07g035800, Csa05g095140, Csa20g041130, Csa08g001430, Csa04g038080, Csa02g037450, Csa13g021190, Csa09g009130, Csa00641s030, Csa01g010630, Csa04g050870, Csa05g034060, Csa15g014200, Csa04g061880, Csa11g104630, Csa08g063520, Csa20g003990, Csa11g030680, Csa16g044200, Csa10g013410, Csa09g090400, Csa11g005060, Csa06g037670, Csa17g001970,
Csa18g034730, Csa16g052010, Csa14g035770, Csa03g004350, Csa11g085740, Csa03g027570, Csa19g013300, Csa02g037210, Csa09g062700, Csa06g020330, Csa18g037010, Csa06g006800, Csa04g049320, Csa20g067100, Csa03g014480, Csa04g033740, Csa14g025690, Csa04g049430, Csa09g086090, Csa08g005520, Csa10g004410, Csa19g012200, Csa05g018760, Csa07g037580, Csa09g080860,
Csa05g095930, Csa05g014690, Csa17g094650, Csa07g001030, Csa06g033220, Csa19g012190, Csa18g004040, Csa06g051100, Csa15g014450, Csa00566s200, Csa10g010760, Csa03g017380, Csa13g034700, Csa11g025070, Csa04g044600, Csa08g057910, Csa17g034650, Csa06g046810, Csa14g055110, Csa03g023950, Csa03g029260, Csa02g075680, Csa04g065270, Csa19g047670, Csa14g030850,
Csa04g009960, Csa05g080130, Csa11g008780, Csa18g025100, Csa03g015380, Csa03g009900, Csa07g001810, Csa11g020510, Csa19g013230, Csa05g002250, Csa07g001800, Csa20g039460, Csa11g092460, Csa07g062640, Csa09g068920, Csa04g035460, Csa11g091910, Csa19g016640, Csa03g008550, Csa10g038580, Csa09g092260, Csa13g007360, Csa03g027560, Csa11g033410, Csa02g033430,
Csa11g088990, Csa07g055010, Csa07g028050, Csa06g031230, Csa17g020600, Csa19g036810, Csa11g082610, Csa09g078020, Csa20g077540, Csa20g008380, Csa05g017290, Csa02g047610, Csa11g013690, Csa01g030490, Csa11g033870, Csa12g033930, Csa03g030180, Csa17g094490, Csa16g003410, Csa13g025150, Csa16g043490, Csa03g006240, Csa14g023730, Csa08g057810, Csa01g015770,
Csa01g016420, Csa20g048800, Csa18g023500, Csa18g032060, Csa03g051430, Csa14g036570, Csa11g041250, Csa08g055230, Csa20g019250, Csa17g071540, Csa14g032470, Csa08g060930, Csa02g057910, Csa15g014170, Csa13g024630, Csa16g050790, Csa05g049730, Csa05g017480, Csa13g011040, Csa11g103700, Csa19g030960, Csa12g003770, Csa14g006160, Csa17g003760, Csa13g037860,
Csa01g009150, Csa06g033020, Csa13g002700, Csa08g054140, Csa03g053800, Csa15g008950, Csa12g053650, Csa18g005880, Csa16g007720, Csa01g008320, Csa10g001730, Csa14g032090, Csa16g012240, Csa05g076250, Csa14g042440, Csa12g003890, Csa17g045960, Csa02g058410, Csa07g008870, Csa02g024560, Csa03g050840, Csa03g034720, Csa02g020380, Csa20g042720, Csa19g026230,
Csa05g041110, Csa02g075480, Csa13g031340, Csa02g051280, Csa17g094050, Csa16g001830, Csa07g043030, Csa19g050750, Csa04g057800, Csa05g034450, Csa11g103740, Csa20g025730, Csa02g067410, Csa06g026500, Csa11g097200, Csa08g017850, Csa15g055360, Csa07g040420, Csa02g006020, Csa09g062320, Csa10g042720, Csa20g073310, Csa13g002710, Csa04g036820, Csa11g092590,
Csa12g016120, Csa00609s010, Csa08g011600, Csa05g089930, Csa08g059090, Csa11g017430, Csa08g053100, Csa04g052590, Csa07g037300, Csa06g002230, Csa04g013840, Csa09g004620, Csa15g050300, Csa07g051840, Csa14g008980, Csa13g054270, Csa18g012540, Csa12g049590, Csa12g003760, Csa05g085700, Csa13g053940, Csa02g006010, Csa12g001790, Csa09g050030, Csa18g026850,
Csa15g063200, Csa06g019550, Csa03g004480, Csa01g035350, Csa16g012060, Csa18g038820, Csa15g024870, Csa07g052320, Csa18g020350, Csa13g007690, Csa15g021670, Csa09g009020, Csa01g038210, Csa08g053660, Csa12g079520, Csa14g037370, Csa06g028740, Csa18g028580, Csa03g017590, Csa09g022880, Csa17g043100, Csa03g058940, Csa11g020870, Csa07g011460, Csa06g022700,
Csa07g056530, Csa20g032070, Csa02g032380, Csa03g029230, Csa07g010560, Csa20g015860, Csa10g044680, Csa01g044950, Csa20g023240, Csa05g015130, Csa11g015950, Csa10g049700, Csa12g022400, Csa03g002800, Csa11g102610, Csa20g009760, Csa07g061330, Csa16g040280, Csa11g012370, Csa01g032260, Csa01g044530, Csa02g004520, Csa19g029140, Csa05g005870, Csa17g022670,
Csa10g001390, Csa11g023700, Csa06g053250, Csa14g032520, Csa10g004550, Csa19g030970, Csa15g014810, Csa04g008350, Csa10g027790, Csa17g024480, Csa17g027040, Csa20g002880, Csa05g028230, Csa05g023100, Csa06g021500, Csa12g017410, Csa13g001860, Csa14g042540, Csa15g034730, Csa04g066550, Csa14g007620, Csa14g020400, Csa13g021930, Csa08g055090, Csa09g071710,
Csa20g012560, Csa06g026710, Csa12g022640, Csa09g040950, Csa06g022580, Csa17g051580, Csa10g011680, Csa14g017950, Csa17g011210, Csa12g038630, Csa17g030610, Csa09g078520, Csa06g031290, Csa16g032280, Csa18g026530, Csa01g012520, Csa04g028550, Csa07g049800, Csa17g025980, Csa06g043440, Csa13g053910, Csa08g058600, Csa11g091060, Csa11g092670, Csa08g022850,
Csa01g007560, Csa02g068370, Csa06g040010, Csa15g005600, Csa20g038180, Csa05g001760, Csa15g006220, Csa14g055120, Csa04g066560, Csa13g013970, Csa19g015570, Csa15g027730, Csa05g093600, Csa20g003310, Csa05g016530, Csa08g058800, Csa07g050220, Csa20g025720, Csa15g006300, Csa03g053790, Csa11g051790, Csa16g054930, Csa06g050740, Csa03g021700, Csa08g059100,
Csa16g044780, Csa10g049510, Csa17g043760, Csa05g035430, Csa11g059350, Csa02g029580, Csa11g018790, Csa16g037960, Csa03g025010, Csa06g027380, Csa18g033230, Csa07g065160, Csa07g011110, Csa07g046760, Csa09g068780, Csa19g036820, Csa11g001190, Csa05g062160, Csa12g060080, Csa05g009330, Csa03g011400, Csa14g007260, Csa05g005520, Csa09g009630, Csa16g002030,
Csa12g014580, Csa06g022730, Csa18g030640, Csa19g014120, Csa11g009770, Csa05g085180, Csa06g043590, Csa11g104050, Csa14g014670, Csa19g007290, Csa10g004510, Csa20g027180, Csa08g060460, Csa18g021650, Csa17g025970, Csa19g026010, Csa07g058420, Csa09g070710, Csa04g042490, Csa14g049460, Csa19g001320, Csa01g020360, Csa16g044770, Csa03g018830, Csa04g042610,
Csa04g062890, Csa11g085280, Csa13g002720, Csa09g058950, Csa08g053670, Csa04g041400, Csa13g009240, Csa03g028910, Csa15g006280, Csa17g034850, Csa12g004660, Csa19g036400, Csa18g010780, Csa02g055830, Csa16g016720, Csa19g015170, Csa16g030440, Csa17g042180, Csa12g083650, Csa12g051300, Csa13g025740, Csa01g032310, Csa02g069890, Csa06g002920, Csa14g025380,
Csa01g041410, Csa16g041360, Csa09g050020, Csa07g047680, Csa01g032630, Csa08g053860, Csa20g008140, Csa16g045970, Csa20g058650, Csa10g049370, Csa11g003940, Csa09g005070, Csa04g013660, Csa11g020280, Csa03g001950, Csa08g055100, Csa18g016050, Csa14g021340, Csa03g046770, Csa19g014340, Csa06g054070, Csa05g016540, Csa05g029670, Csa15g081090, Csa01g026110,
Csa01g005380, Csa12g047080, Csa02g065760, Csa20g009350, Csa16g035850, Csa15g056810, Csa14g025410, Csa05g041120, Csa11g009440, Csa13g028690, Csa01g019450, Csa05g076350, Csa03g023300, Csa07g035760, Csa04g030810, Csa03g028370, Csa19g014350, Csa16g006750, ALDH5F1, Csa18g031630, Csa07g003960, Csa01g010690, Csa18g034070, Csa10g042410, Csa19g039100,
Csa14g013680, Csa08g006970, Csa17g098680, Csa12g045540, Csa04g042980, Csa14g053150, Csa07g058160, Csa19g024810, Csa16g047350, Csa09g068640, Csa14g002810, Csa19g036530, Csa16g037820, Csa17g040790, Csa03g026100, Csa11g070320, Csa18g028300, Csa09g079540, Csa11g094580, Csa03g010050, Csa15g074340, Csa04g044660, Csa12g028040, Csa09g083900, Csa07g053610,
Csa11g102370, Csa08g054540, Csa15g032010, Csa11g083620, Csa20g012530, Csa07g052540, Csa05g003740, Csa01g034870, Csa20g006650, Csa03g019460, Csa14g039280, Csa03g004750, Csa14g030860, Csa00519s080, Csa17g010240, Csa19g028230, Csa05g012130, Csa03g015020, Csa18g018810, Csa12g029400, Csa07g046700, Csa11g030610, Csa07g011740, Csa04g066030, Csa04g053950,
Csa11g013120, Csa16g008590, Csa04g062580, Csa01g030660, Csa03g028780, Csa06g026370, Csa05g006250, Csa04g018600, Csa07g043090, Csa01g009520, Csa06g043580, Csa06g052040, Csa11g051470, Csa10g028440, Csa11g081170, Csa06g040000, Csa00666s050, Csa18g032410, Csa01g010370, Csa04g050880, Csa07g050720, Csa18g028820, Csa11g092090, Csa18g008310, Csa01g019680,
Csa01g010640, Csa08g047250, Csa15g008150, Csa06g038600, Csa05g003050, Csa02g074150, Csa17g098700, Csa11g087300, Csa01g016300, Csa10g033050, Csa02g067670, Csa16g037770, Csa08g048820, Csa08g010990, Csa19g025290, Csa13g009020, Csa08g049800, Csa08g050120, Csa05g034530, Csa10g007240, Csa04g030920, Csa18g029570, Csa08g017590, Csa14g036780, Csa13g008110,
Csa11g006940, Csa17g094560, Csa12g030140, Csa15g079870, Csa12g008690, Csa11g032780, Csa03g060950, Csa05g038170, Csa00669s050, Csa04g008430, Csa11g082620, Csa13g047850, Csa19g049250, Csa01g012510, Csa06g007370, Csa02g075450, Csa00535s150, Csa17g034140, Csa09g090140, Csa11g011580, Csa16g018930, Csa06g052680, Csa09g091740, Csa04g040720, Csa15g016890,
Csa06g051680, Csa12g017910, Csa19g005350, Csa18g010580, Csa06g016750, Csa14g007610, Csa15g005590, Csa13g048480, Csa12g016150, Csa12g001140, Csa03g025410, Csa13g011050, Csa14g002820, Csa20g005350, Csa18g037000, Csa11g041240, Csa13g023110, Csa14g007180, Csa14g020730, Csa01g024640, Csa02g048980, Csa15g011290, Csa18g025090, Csa20g026870, Csa19g014610,
Csa19g039880, Csa06g053420, Csa04g052500, Csa18g005510, Csa15g015190, Csa09g050040, Csa13g041540, Csa07g034450, Csa11g084540, Csa18g026040, Csa16g047690, Csa17g041980, Csa01g011590, Csa14g026350, Csa11g030690, Csa04g016720, Csa14g001390, Csa09g009870, Csa18g039170, Csa17g049980, Csa05g014260, Csa09g080830, Csa20g020980, Csa09g088980, Csa15g071530,
Csa03g030170, Csa20g076070, Csa13g010180, Csa12g055390, Csa13g056540, Csa04g063340, Csa02g049480, Csa20g033090, Csa13g050480, Csa11g013550, Csa12g002980, Csa17g016230, Csa18g014260, Csa17g045880, Csa14g025370, Csa08g050540, Csa12g049690, Csa03g015540, Csa08g053760, Csa02g072080, Csa11g036940, Csa03g061060, Csa19g003440, Csa05g005540, Csa15g031480,
Csa17g088380, Csa03g055880, Csa06g038310, Csa20g008550, Csa16g030410, Csa05g016240, Csa13g011270, Csa06g009560, Csa15g010770, Csa15g015200, Csa11g019400, Csa06g028400, Csa13g016230, Csa09g097010, Csa01g004870, Csa20g008330, Csa08g003150, Csa10g039900, Csa09g009620, Csa12g009610, Csa15g010100, Csa20g008390, Csa17g005230, Csa19g010190, Csa07g060390,
Csa11g100410, Csa16g046600, Csa07g011970, Csa18g031570, Csa03g033690, Csa04g011960, Csa16g001820, Csa04g029320, Csa07g062630, Csa08g015140, Csa02g006130, Csa01g019080, Csa01g011800

Regulon: Csa16g039440 targets
